EMBL GEMs Corynebacterium deserti GIMN1 010: Nitrogen metabolism
Organism: Corynebacterium deserti GIMN1 010
3 reactions and 2 genes.
The model file names no subsystems; reactions are grouped by the subsystem or pathway that their identifiers have in BiGG, VMH, KEGG or MetaCyc, so a group may be only a fragment of its pathway.

reaction | equation | compartment | EC | gene rule | PMID
Carboxylic acid dissociation | CO2 + H2O <=> Carbonic acid | cytosol | - | WP_053545672.1 | -
Nitric oxide dioxygenase | Nicotinamide adenine dinucleotide - reduced + 2 Nitric oxide + 2 O2 => H+ + Nicotinamide adenine dinucleotide + 2 Nitrate | cytosol | 1.14.12.17 | WP_053545781.1 | -
Nitric oxide dioxygenase | Nicotinamide adenine dinucleotide phosphate - reduced + 2 Nitric oxide + 2 O2 => H+ + Nicotinamide adenine dinucleotide phosphate + 2 Nitrate | cytosol | 1.14.12.17 | WP_053545781.1 | -

Genes: WP_053545672.1, WP_053545781.1